EMBL GEMs Spongiibacter tropicus DSM 19543: Propanoate metabolism
Organism: Spongiibacter tropicus DSM 19543
3 reactions and 4 genes.
The model file names no subsystems; reactions are grouped by the subsystem or pathway that their identifiers have in BiGG, VMH, KEGG or MetaCyc, so a group may be only a fragment of its pathway.

- ATP + CoA + Propionate (n-C3:0) -> AMP + Propanoyl-CoA + Diphosphate in the cytosol. Acetyl-CoA synthase (propionate) (EC 6.2.1.17), encoded by G411_RS0104660.
- ATP + Bicarbonate + Propanoyl-CoA -> ADP + H+ + (S)-Methylmalonyl-CoA + Phosphate in the cytosol. Propionyl-CoA carboxylase (EC 6.4.1.3), encoded by G411_RS0100125 and G411_RS0100130.
- CoA + NAD+ + (S)-Methylmalonate semialdehyde -> CO2 + NADH + Propanoyl-CoA in the cytosol. (S)-Methylmalonate semialdehyde:NAD+ oxidoreductase (CoA-propanoylating) (EC 1.2.1.27), encoded by G411_RS0105840.

Genes: G411_RS0104660, G411_RS0105840, G411_RS0100125, G411_RS0100130